A KEGG organism pathway
Organism: Lysinibacillus varians (Prokaryotes > Bacteria > Bacilli > Lysinibacillus)
Derived from the reference map by orthology, which does not show that the pathway is active here.

[Reactions]
3-Oxo-OPC8-CoA => OPC6-CoA. OPC6-CoA + Acetyl-CoA <=> CoA + 3-Oxo-OPC8-CoA (R07891, EC 2.3.1.16). Catalysed by acetyl-CoA acyltransferase: T479_07475, T479_18840.
3-Oxo-OPC6-CoA => OPC4-CoA. OPC4-CoA + Acetyl-CoA <=> CoA + 3-Oxo-OPC6-CoA (R07895, EC 2.3.1.16). Catalysed by acetyl-CoA acyltransferase: T479_07475, T479_18840.
3-Oxo-OPC4-CoA => (+)-7-Isojasmonic acid CoA. (+)-7-Isojasmonic acid CoA + Acetyl-CoA <=> CoA + 3-Oxo-OPC4-CoA (R07899, EC 2.3.1.16). Catalysed by acetyl-CoA acyltransferase: T479_07475, T479_18840.

[Compounds on the reference map, across all species]
Phosphatidylcholine; (9S,13S,15Z)-12-Oxophyto-10,15-dienoate; (9Z,15Z)-(13S)-12,13-Epoxyoctadeca-9,11,15-trienoic acid; (9S,13S,15Z)-12-Oxo-10,11-dihydrophyto-15-enoate; 13(S)-HPOT; (9Z,12Z,15Z)-Octadecatrienoic acid; (-)-Jasmonic acid; 3-Hexenol; Methyl jasmonate; Stearidonic acid; Traumatic acid; Traumatin; 3-Hexenal; 12-Oxo-9(Z)-dodecenoic acid; 13(S)-HOT; (+)-7-Isojasmonic acid; (+)-7-Isomethyljasmonate; Etherolenic acid; Colnelenic acid; 9(S)-HPOT; 9-Oxononanoic acid; 3,6-Nonadienal; 9,10-EOT; 10-OPDA; 9(S)-HOT; OPC8-CoA; trans-2-Enoyl-OPC8-CoA; 3-Oxo-OPC8-CoA; OPC6-CoA; trans-2-Enoyl-OPC6-CoA; 3-Oxo-OPC6-CoA; OPC4-CoA; trans-2-Enoyl-OPC4-CoA; 3-Oxo-OPC4-CoA; (+)-7-Isojasmonic acid CoA; 2(R)-HPOT; 2(R)-HOT; Heptadecatrienal; Norlinolenic acid; Volicitin; 17-Hydroxylinolenic acid; (3Z)-Hex-3-en-1-yl acetate; 9-Hydroxy-12-oxo-10(E),15(Z)-octadecadienoic acid; 9-Hydroxy-12-oxo-15(Z)-octadecenoic acid

Name of this pathway: alpha-Linolenic acid metabolism - Lysinibacillus varians
KEGG pathway lgy00592
Class: Metabolism > Lipid metabolism
